Organism: Legionella tucsonensis. Proteins placed by automatic annotation (unreviewed entries).

Sub-pathway: FMN from riboflavin (ATP route)
Step 1 of 1: riboflavin kinase (EC 2.7.1.26); FAD synthase (EC 2.7.7.2). Genes: ribF (Ltuc_0761, A0A0W0ZUY9)
  riboflavin + ATP = FMN + ADP + H(+) [RHEA:14357]
  FMN + ATP + H(+) = FAD + diphosphate [RHEA:17237]

Pathway: FMN biosynthesis (cofactor biosynthesis) in Legionella tucsonensis.
